Protein translocation > nucleus > nucleocytoplasmic transport > cargo receptor activities > transport karyopherin (PLANTKAP)
Triticum dicoccoides, MapMan bin assignment (PLAZA 5.0)

Identifier: 23.5.1.2.16
Parent bin: Protein translocation > nucleus > nucleocytoplasmic transport > cargo receptor activities

Genes assigned to this bin (2):
- LOC119295740 (importin beta-like SAD2 homolog)
- LOC119286049 (importin beta-like SAD2 homolog)
